A KEGG organism pathway
Organism: Paenibacillus sonchi (Prokaryotes > Bacteria > Bacilli > Paenibacillus)
Projected from a reference pathway through KEGG orthologs, so not all of it need apply to this organism.

## Reaction sequence 1
1. Nitrate => Nitrite. Nitrite + H2O + 2 Oxidized ferredoxin <=> Nitrate + 2 Reduced ferredoxin (R00791, EC 1.7.7.2). Catalysed by ferredoxin-nitrate reductase: JI735_07680. Alternatively: Nitrite + Acceptor + H2O <=> Nitrate + Reduced acceptor (R00798, EC 1.7.99.-). Catalysed by nitrate reductase / nitrite oxidoreductase, alpha subunit: JI735_25235; nitrate reductase / nitrite oxidoreductase, beta subunit: narH (JI735_25230); nitrate reductase gamma subunit: narI (JI735_25220).
2. Nitrite => Ammonia. Ammonia + 2 H2O + 6 Oxidized ferredoxin <=> Nitrite + 6 Reduced ferredoxin + 6 H+ (R00790, EC 1.7.7.1). Catalysed by ferredoxin-nitrite reductase: JI735_05840. Alternatively: Ammonia + 3 NAD+ + 2 H2O <=> Nitrite + 3 NADH + 3 H+ (R00787, EC 1.7.1.4). Catalysed by nitrite reductase [NAD(P)H] small subunit: nirD (JI735_24490), nirD (JI735_31450); nitrite reductase [NAD(P)H] large subunit: JI735_24485. Alternatively: Ammonia + 3 NADP+ + 2 H2O <=> Nitrite + 3 NADPH + 3 H+ (R00789, EC 1.7.1.4). Catalysed by nitrite reductase [NAD(P)H] small subunit: nirD; nitrite reductase [NAD(P)H] large subunit: JI735_24485.

## Further reactions
Nitrogen => Ammonia. 16 ATP + Nitrogen + 8 Reduced ferredoxin + 8 H+ + 16 H2O <=> 16 Orthophosphate + 16 ADP + 8 Oxidized ferredoxin + 2 Ammonia + Hydrogen (R05185, EC 1.18.6.1). Catalysed by nitrogenase molybdenum-iron protein alpha chain: nifD (JI735_02660); nitrogenase iron protein NifH: nifH (JI735_02665); nitrogenase molybdenum-iron protein beta chain: nifK (JI735_02655).
Nitrate => Nitrite. Nitrate + Hydroquinone <=> Nitrite + Quinone + H2O (R09497, EC 1.7.5.1). Catalysed by nitrate reductase / nitrite oxidoreductase, alpha subunit: JI735_25235; nitrate reductase / nitrite oxidoreductase, beta subunit: narH; nitrate reductase gamma subunit: narI.
Ammonia => L-Glutamine. ATP + L-Glutamate + Ammonia <=> ADP + Orthophosphate + L-Glutamine (R00253, EC 6.3.1.2). Catalysed by glutamine synthetase: glnA (JI735_18865), glnA (JI735_26305).
L-Glutamate <=> Ammonia. L-Glutamate + NADP+ + H2O <=> 2-Oxoglutarate + Ammonia + NADPH + H+ (R00248, EC 1.4.1.13). Catalysed by glutamate synthase (NADPH) small chain: JI735_10730, JI735_26095.
L-Glutamine => L-Glutamate. 2 L-Glutamate + NADP+ <=> L-Glutamine + 2-Oxoglutarate + NADPH + H+ (R00114, EC 1.4.1.13). Catalysed by glutamate synthase (NADPH) small chain: JI735_10730, JI735_26095.
CO2 => HCO3-. HCO3- + H+ <=> CO2 + H2O (R10092, EC 4.2.1.1). Catalysed by carbonic anhydrase: JI735_16435; carbonic anhydrase: JI735_30055.
Hydroxylamine => Ammonia. Ammonia + NAD+ + H2O <=> Hydroxylamine + NADH + H+ (R00143, EC 1.7.99.1). Catalysed by hydroxylamine reductase: hcp (JI735_07095).
2-Nitropropane => Nitrite. Ethylnitronate + Oxygen + Reduced FMN <=> Acetaldehyde + Nitrite + FMN + H2O (R00025, EC 1.13.12.16). Catalysed by nitronate monooxygenase: JI735_22030.

## Other genes on the map
JI735_07675: NarK/NasA family nitrate transporter [K02575]
JI735_25195: MFS transporter [K02575]

The pathway described above: Nitrogen metabolism - Paenibacillus sonchi
KEGG pathway pson00910
Class: Metabolism > Energy metabolism

The biological process of the nitrogen cycle is a complex interplay among different microorganisms catalyzing different reactions, where nitrogen is found in various oxidation states ranging from +5 in nitrate to -3 in ammonia. The core nitrogen cycle involves four reduction pathways and two oxidation pathways. Nitrogen fixation is the process of reducing atmospheric molecular nitrogen to ammonia, a biologically useful reduced form incorporated into amino acids and other vital compounds. The ability of fixing atmospheric nitrogen by the nitrogenase enzyme complex is present in restricted prokaryotes (diazotrophs). The other reduction pathways are assimilatory nitrate reduction and dissimilatory nitrate reduction both for conversion to ammonia, and denitrification. Denitrification is a respiration in which nitrate or nitrite is reduced as a terminal electron acceptor under low oxygen or anoxic conditions, producing gaseous nitrogen compounds (N2, NO and N2O) to the atmosphere. The two oxidation pathways are nitrification and anaerobic ammonium oxidation (anammox). Nitrification is the oxidation of ammonia (NH3) with oxygen into nitrite followed by the oxidation of nitrite into nitrate. The first step is performed by ammonia-oxidizing microorganisms (e.g., Nitrosomonas and Nitrosococcus) and the second step by nitrite-oxidizing microorganisms (e.g., Nitrobacter). Anammox is a biochemical process of oxidizing ammonium (NH4+) into dinitrogen gas (N2) using nitrite as an electron acceptor. It occurs in the anammoxosome, a membrane bound compartment inside the cytoplasm, of anammox bacteria (e.g., Planctomycetes).

## Modules complete in this genome
Assimilatory nitrate reduction, nitrate => ammonia (M00531)
Nitrogen fixation, nitrogen => ammonia (M00175)
